Tryptophan metabolism - Candidatus Steffania adelgidicola
KEGG pathway sade00380
Organism: Candidatus Steffania adelgidicola (Prokaryotes > Bacteria > other Gammaproteobacteria > Steffania)
Genes are placed on KEGG's reference pathway by orthology. The organism may not use every step.
Only part of this genome's gene assignments is listed here.
Class: Metabolism > Amino acid metabolism

Reactions:
  2-Oxoadipate => Glutaryl-CoA. 2-Oxoadipate + CoA + NAD+ <=> Glutaryl-CoA + CO2 + NADH + H+ (R01933, EC 1.2.1.-). Catalysed by dihydrolipoyl dehydrogenase: lpdA (GFK82_00717); 2-oxoglutarate dehydrogenase E2 component (dihydrolipoamide succinyltransferase): sucB (GFK82_00553).
